# Methane metabolism - Caulobacter sp. K31
KEGG pathway cak00680
Organism: Caulobacter sp. K31 (Prokaryotes > Bacteria > Alphaproteobacteria > Caulobacter)
Projected from a reference pathway through KEGG orthologs, so not all of it need apply to this organism.
Class: Metabolism > Energy metabolism

Methane is metabolized principally by methanotrophs and methanogens in the global carbon cycle. Methanotrophs consume methane as the only source of carbon, while methanogens produce methane as a metabolic byproduct. Methylotrophs, which are microorganisms that can obtain energy for growth by oxidizing one-carbon compounds, such as methanol and methane, are situated between methanotrophs and methanogens. Methanogens can obtain energy for growth by converting a limited number of substrates to methane under anaerobic conditions. Three types of methanogenic pathways are known: CO2 to methane, methanol to methane, and acetate to methane. Methanogens use 2-mercaptoethanesulfonate (CoM; coenzyme M) as the terminal methyl carrier in methanogenesis and have four enzymes for CoM biosynthesis. Coenzyme B-Coenzyme M heterodisulfide reductase (Hdr), requiring for the final reaction steps of methanogenic pathway, is divided into two types: cytoplasmic HdrABC in most methanogens and membrane-bound HdrED in Methanosarcina species. In methanotrophs and methyltrophs methane is oxidized to form formaldehyde, which is at the diverging point for further oxidation to CO2 for energy source and assimilation for biosynthesis. There are three pathways that convert formaldehyde to C2 or C3 compounds: serine pathway, ribulose monophosphate pathway, and xylulose monophosphate pathway. The first two pathways are found in prokaryotes and the third is found in yeast. As a special case of methylotrophs, various amines can be used as carbon sources in trimethylamine metabolism.

Serine biosynthesis, glycerate-3P => serine (module M00020, complete in this genome):
Step 1: 3-Phospho-D-glycerate => 3-Phosphonooxypyruvate. 3-Phospho-D-glycerate + NAD+ <=> 3-Phosphonooxypyruvate + NADH + H+ (R01513, EC 1.1.1.95). Catalysed by D-3-phosphoglycerate dehydrogenase / 2-oxoglutarate reductase: Caul_4467.
Step 2: 3-Phosphonooxypyruvate => O-Phospho-L-serine. O-Phospho-L-serine + 2-Oxoglutarate <=> 3-Phosphonooxypyruvate + L-Glutamate (R04173, EC 2.6.1.52). Catalysed by phosphoserine aminotransferase: Caul_4468.
Step 3: O-Phospho-L-serine => L-Serine. O-Phospho-L-serine + H2O <=> L-Serine + Orthophosphate (R00582, EC 3.1.3.3). Catalysed by phosphoserine phosphatase: Caul_3347.

Formaldehyde assimilation, serine pathway (module M00346, partly present):
Step 1: Glycine => L-Serine. 5,10-Methylenetetrahydrofolate + Glycine + H2O <=> Tetrahydrofolate + L-Serine (R00945, EC 2.1.2.1). Catalysed by glycine hydroxymethyltransferase: Caul_3047.
Step 2: L-Serine => Hydroxypyruvate. Reaction R00588. No gene is listed for this step.
Step 3: Hydroxypyruvate => D-Glycerate. Reaction R01388. No gene is listed for this step.
Step 4: D-Glycerate => 2-Phospho-D-glycerate. Reaction R08572. No gene is listed for this step.
Step 5: 2-Phospho-D-glycerate <=> Phosphoenolpyruvate. 2-Phospho-D-glycerate <=> Phosphoenolpyruvate + H2O (R00658, EC 4.2.1.11). Catalysed by enolase 1/2/3: Caul_2762.
Step 6: Phosphoenolpyruvate => Oxaloacetate. Orthophosphate + Oxaloacetate <=> H2O + Phosphoenolpyruvate + CO2 (R00345, EC 4.1.1.31). Catalysed by phosphoenolpyruvate carboxylase: Caul_1759.
Step 7: Oxaloacetate => (S)-Malate. (S)-Malate + NAD+ <=> Oxaloacetate + NADH + H+ (R00342, EC 1.1.1.37). Catalysed by malate dehydrogenase: Caul_5004.
Step 8: (S)-Malate => L-Malyl-CoA. Reaction R01256. No gene is listed for this step.
Step 9: L-Malyl-CoA => Glyoxylate. L-Malyl-CoA <=> Acetyl-CoA + Glyoxylate (R00473, EC 4.1.3.24). Catalysed by malyl-CoA/(S)-citramalyl-CoA lyase: Caul_0731.
Step 10: Glyoxylate => Glycine. Reaction R00588. No gene is listed for this step.

Formaldehyde assimilation, xylulose monophosphate pathway (module M00344, partly present):
Step 1: Formaldehyde => Glycerone. Reaction R01440. No gene is listed for this step.
Step 2: Glycerone => Glycerone phosphate. Reaction R01011. No gene is listed for this step.
Step 3: Glycerone phosphate <=> D-Fructose 1,6-bisphosphate. D-Fructose 1,6-bisphosphate <=> Glycerone phosphate + D-Glyceraldehyde 3-phosphate (R01068, EC 4.1.2.13). Catalysed by fructose-bisphosphate aldolase, class II: Caul_0765.
Step 4: D-Fructose 1,6-bisphosphate => D-Fructose 6-phosphate. D-Fructose 1,6-bisphosphate + H2O <=> D-Fructose 6-phosphate + Orthophosphate (R00762, EC 3.1.3.11). Catalysed by fructose-1,6-bisphosphatase I: Caul_3013; fructose-1,6-bisphosphatase II / sedoheptulose-1,7-bisphosphatase: Caul_3014.

Further reactions:
* Acetate <=> Acetyl phosphate. ATP + Acetate <=> ADP + Acetyl phosphate (R00315, EC 2.7.2.1). Catalysed by acetate kinase: Caul_1954.
* Acetate <=> Acetyl-CoA. ATP + Acetate + CoA <=> AMP + Diphosphate + Acetyl-CoA (R00235, EC 6.2.1.1). Catalysed by acetyl-CoA synthetase: Caul_0111.
* (2R)-3-Sulfolactate => 3-Sulfopyruvate. (2R)-3-Sulfolactate + NAD+ <=> 3-Sulfopyruvate + NADH + H+ (R07136, EC 1.1.1.37). Catalysed by malate dehydrogenase: Caul_5004.
* L-Serine => 5,10-Methylenetetrahydromethanopterin. L-Serine + 5,6,7,8-Tetrahydromethanopterin <=> 5,10-Methylenetetrahydromethanopterin + Glycine + H2O (R09099, EC 2.1.2.1). Catalysed by glycine hydroxymethyltransferase: Caul_3047.
* 2-Phospho-D-glycerate <=> 3-Phospho-D-glycerate (R01518, EC 5.4.2.11). Catalysed by 2,3-bisphosphoglycerate-dependent phosphoglycerate mutase: Caul_1210.
* Methylamine => Formaldehyde. Methylamine + H2O + 2 Amicyanin <=> Formaldehyde + Ammonia + 2 Reduced amicyanin + 2 H+ (R00606, EC 1.4.9.1). Catalysed by methylamine dehydrogenase light chain: Caul_0560; methylamine dehydrogenase heavy chain: Caul_0557.
* S-(Hydroxymethyl)glutathione => S-Formylglutathione. S-(Hydroxymethyl)glutathione + NAD+ <=> S-Formylglutathione + NADH + H+ (R06983, EC 1.1.1.284). Catalysed by S-(hydroxymethyl)glutathione dehydrogenase / alcohol dehydrogenase: Caul_3517, Caul_0743.
* S-Formylglutathione => Formate. S-Formylglutathione + H2O <=> Formate + Glutathione (R00527, EC 3.1.2.12). Catalysed by S-formylglutathione hydrolase: Caul_3515.
* N-Methyl-L-glutamate => Formaldehyde. N-Methyl-L-glutamate + Acceptor + H2O <=> L-Glutamate + Formaldehyde + Reduced acceptor (R00609, EC 1.5.99.5). Catalysed by methylglutamate dehydrogenase subunit A: Caul_2366; methylglutamate dehydrogenase subunit B: Caul_2365; methylglutamate dehydrogenase subunit C: Caul_2364; methylglutamate dehydrogenase subunit D: Caul_2363.

Modules complete in this genome:
* Serine biosynthesis, glycerate-3P => serine (M00020)
